A KEGG organism pathway
Organism: Priestia filamentosa (Prokaryotes > Bacteria > Bacilli > Priestia)
Genes are placed on KEGG's reference pathway by orthology. The organism may not use every step.

## Reactions
* L-Tyrosine => L-Tyrosyl-tRNA(Tyr). ATP + L-Tyrosine + tRNA(Tyr) <=> AMP + Diphosphate + L-Tyrosyl-tRNA(Tyr) (R02918, EC 6.1.1.1). Catalysed by tyrosyl-tRNA synthetase: BEH_10095, BEH_21335.
* L-Alanine => L-Alanyl-tRNA. ATP + L-Alanine + tRNA(Ala) <=> AMP + Diphosphate + L-Alanyl-tRNA (R03038, EC 6.1.1.7). Catalysed by alanyl-tRNA synthetase: BEH_20345.
* L-Arginine => L-Arginyl-tRNA(Arg). ATP + L-Arginine + tRNA(Arg) <=> AMP + Diphosphate + L-Arginyl-tRNA(Arg) (R03646, EC 6.1.1.19). Catalysed by arginyl-tRNA synthetase: BEH_23600.
* L-Asparagine => L-Asparaginyl-tRNA(Asn). ATP + L-Asparagine + tRNA(Asn) <=> AMP + Diphosphate + L-Asparaginyl-tRNA(Asn) (R03648, EC 6.1.1.22). Catalysed by asparaginyl-tRNA synthetase: BEH_05460.
* L-Asparaginyl-tRNA(Asn) => L-Aspartyl-tRNA(Asn). L-Asparaginyl-tRNA(Asn) + L-Glutamate + Orthophosphate + ADP <=> L-Aspartyl-tRNA(Asn) + L-Glutamine + ATP + H2O (R04212, EC 6.3.5.6). Catalysed by aspartyl-tRNA(Asn)/glutamyl-tRNA(Gln) amidotransferase subunit A: gatA (BEH_01950); aspartyl-tRNA(Asn)/glutamyl-tRNA(Gln) amidotransferase subunit B: BEH_01955; aspartyl-tRNA(Asn)/glutamyl-tRNA(Gln) amidotransferase subunit C: BEH_01945.
* L-Cysteine => L-Cysteinyl-tRNA(Cys). ATP + L-Cysteine + tRNA(Cys) <=> AMP + Diphosphate + L-Cysteinyl-tRNA(Cys) (R03650, EC 6.1.1.16). Catalysed by cysteinyl-tRNA synthetase: BEH_00595.
* L-Glutamate => L-Glutamyl-tRNA(Gln). ATP + L-Glutamate + tRNA(Gln) <=> AMP + Diphosphate + L-Glutamyl-tRNA(Gln) (R03651, EC 6.1.1.24). Catalysed by nondiscriminating glutamyl-tRNA synthetase: BEH_00585.
* Glutaminyl-tRNA => L-Glutamyl-tRNA(Gln). Glutaminyl-tRNA + L-Glutamate + Orthophosphate + ADP <=> L-Glutamyl-tRNA(Gln) + L-Glutamine + ATP + H2O (R03905, EC 6.3.5.7). Catalysed by aspartyl-tRNA(Asn)/glutamyl-tRNA(Gln) amidotransferase subunit A: gatA; aspartyl-tRNA(Asn)/glutamyl-tRNA(Gln) amidotransferase subunit B: BEH_01955; aspartyl-tRNA(Asn)/glutamyl-tRNA(Gln) amidotransferase subunit C: BEH_01945.
* Glycine => Glycyl-tRNA(Gly). ATP + Glycine + tRNA(Gly) <=> AMP + Diphosphate + Glycyl-tRNA(Gly) (R03654, EC 6.1.1.14). Catalysed by glycyl-tRNA synthetase: BEH_01920.
* L-Histidine => L-Histidyl-tRNA(His). ATP + L-Histidine + tRNA(His) <=> AMP + Diphosphate + L-Histidyl-tRNA(His) (R03655, EC 6.1.1.21). Catalysed by histidyl-tRNA synthetase: BEH_20410.
* L-Isoleucine => L-Isoleucyl-tRNA(Ile). ATP + L-Isoleucine + tRNA(Ile) <=> AMP + Diphosphate + L-Isoleucyl-tRNA(Ile) (R03656, EC 6.1.1.5). Catalysed by isoleucyl-tRNA synthetase: BEH_18550.
* L-Leucine => L-Leucyl-tRNA. ATP + L-Leucine + tRNA(Leu) <=> AMP + Diphosphate + L-Leucyl-tRNA (R03657, EC 6.1.1.4). Catalysed by leucyl-tRNA synthetase: BEH_21650.
* L-Lysine => L-Lysyl-tRNA. ATP + L-Lysine + tRNA(Lys) <=> AMP + Diphosphate + L-Lysyl-tRNA (R03658, EC 6.1.1.6). Catalysed by lysyl-tRNA synthetase, class II: BEH_00520.
* L-Methionine => L-Methionyl-tRNA. ATP + L-Methionine + tRNA(Met) <=> AMP + Diphosphate + L-Methionyl-tRNA (R03659, EC 6.1.1.10). Catalysed by methionyl-tRNA synthetase: BEH_00300.
* L-Methionyl-tRNA + 10-Formyltetrahydrofolate <=> Tetrahydrofolate + N-Formylmethionyl-tRNA (R03940, EC 2.1.2.9). Catalysed by methionyl-tRNA formyltransferase: BEH_18440.
* L-Phenylalanine => L-Phenylalanyl-tRNA(Phe). ATP + L-Phenylalanine + tRNA(Phe) <=> AMP + Diphosphate + L-Phenylalanyl-tRNA(Phe) (R03660, EC 6.1.1.20). Catalysed by phenylalanyl-tRNA synthetase alpha chain: BEH_21030; phenylalanyl-tRNA synthetase beta chain: BEH_21025.
* L-Proline => L-Prolyl-tRNA(Pro). ATP + L-Proline + tRNA(Pro) <=> AMP + Diphosphate + L-Prolyl-tRNA(Pro) (R03661, EC 6.1.1.15). Catalysed by prolyl-tRNA synthetase: BEH_18030.
* L-Serine => L-Seryl-tRNA(Ser). ATP + L-Serine + tRNA(Ser) <=> AMP + Diphosphate + L-Seryl-tRNA(Ser) (R03662, EC 6.1.1.11). Catalysed by seryl-tRNA synthetase: BEH_00095.
* L-Threonine => L-Threonyl-tRNA(Thr). ATP + L-Threonine + tRNA(Thr) <=> AMP + Diphosphate + L-Threonyl-tRNA(Thr) (R03663, EC 6.1.1.3). Catalysed by threonyl-tRNA synthetase: BEH_09520, BEH_21075.
* L-Tryptophan => L-Tryptophanyl-tRNA(Trp). ATP + L-Tryptophan + tRNA(Trp) <=> AMP + Diphosphate + L-Tryptophanyl-tRNA(Trp) (R03664, EC 6.1.1.2). Catalysed by tryptophanyl-tRNA synthetase: BEH_03815.
* L-Valine => L-Valyl-tRNA(Val). ATP + L-Valine + tRNA(Val) <=> AMP + Diphosphate + L-Valyl-tRNA(Val) (R03665, EC 6.1.1.9). Catalysed by valyl-tRNA synthetase: BEH_20660.
* L-Aspartate => L-Aspartyl-tRNA(Asp). tRNA(Asp) + L-Aspartate + ATP <=> L-Aspartyl-tRNA(Asp) + Diphosphate + AMP (R05577, EC 6.1.1.12). Catalysed by aspartyl-tRNA synthetase: BEH_20405.
* L-Glutamate => L-Glutamyl-tRNA(Glu). tRNA(Glu) + L-Glutamate + ATP <=> L-Glutamyl-tRNA(Glu) + Diphosphate + AMP (R05578, EC 6.1.1.24). Catalysed by nondiscriminating glutamyl-tRNA synthetase: BEH_00585.
* L-Serine => L-Seryl-tRNA(Sec). ATP + L-Serine + tRNA(Sec) <=> AMP + Diphosphate + L-Seryl-tRNA(Sec) (R08218, EC 6.1.1.11). Catalysed by seryl-tRNA synthetase: BEH_00095.
* L-Seryl-tRNA(Sec) => L-Selenocysteinyl-tRNA(Sec). L-Seryl-tRNA(Sec) + Selenophosphoric acid <=> L-Selenocysteinyl-tRNA(Sec) + Orthophosphate (R08219, EC 2.9.1.1). Catalysed by L-seryl-tRNA(Ser) seleniumtransferase: BEH_04050.

## Other genes on the map
* BEH_00055: tRNA-Ala [K14218]
* BEH_00165: tRNA-Ala [K14218]
* BEH_00220: tRNA-Ala [K14218]
* BEH_12145: tRNA-Ala [K14218]
* BEH_21940: tRNA-Ala [K14218]
* BEH_00210: tRNA-Arg [K14219]
* BEH_01530: tRNA-Arg [K14219]
* BEH_20815: tRNA-Arg [K14219]
* BEH_21950: tRNA-Arg [K14219]
* BEH_22740: tRNA-Arg [K14219]
* BEH_01040: tRNA-Asn [K14220]
* BEH_01470: tRNA-Asn [K14220]
* BEH_02935: tRNA-Asn [K14220]
* BEH_19910: tRNA-Asn [K14220]
* BEH_21895: tRNA-Asn [K14220]
* BEH_01565: tRNA-Asp [K14221]
* BEH_02960: tRNA-Asp [K14221]
* BEH_21920: tRNA-Asp [K14221]
* BEH_24005: tRNA-Asp [K14221]
* BEH_02995: tRNA-Cys [K14222]
* BEH_01070: tRNA-Gln [K14223]
* BEH_01485: tRNA-Gln [K14223]
* BEH_02985: tRNA-Gln [K14223]
* BEH_01050: tRNA-Glu [K14224]
* BEH_01480: tRNA-Glu [K14224]
* BEH_02945: tRNA-Glu [K14224]
* BEH_21885: tRNA-Glu [K14224]
* BEH_24010: tRNA-Glu [K14224]
* BEH_00200: tRNA-Gly [K14225]
* BEH_01540: tRNA-Gly [K14225]
* BEH_02990: tRNA-Gly [K14225]
* BEH_03040: tRNA-Gly [K14225]
* BEH_21905: tRNA-Gly [K14225]
* BEH_21960: tRNA-Gly [K14225]
* BEH_02980: tRNA-His [K14226]
* BEH_21910: tRNA-His [K14226]
* BEH_00050: tRNA-Ile [K14227]
* BEH_00160: tRNA-Ile [K14227]
* BEH_21900: tRNA-Ile [K14227]
* BEH_00195: tRNA-Leu [K14228]
* BEH_00205: tRNA-Leu [K14228]
* BEH_01495: tRNA-Leu [K14228]
* BEH_01500: tRNA-Leu [K14228]
* BEH_03000: tRNA-Leu [K14228]
* BEH_21955: tRNA-Leu [K14228]
* BEH_21965: tRNA-Leu [K14228]
* BEH_00190: tRNA-Lys [K14229]
* BEH_01075: tRNA-Lys [K14229]
* BEH_01490: tRNA-Lys [K14229]
* BEH_21970: tRNA-Lys [K14229]
* BEH_00435: tRNA-Met [K14230]
* BEH_01560: tRNA-Met [K14230]
* BEH_02955: tRNA-Met [K14230]
* BEH_19900: tRNA-Met [K14230]
* BEH_19905: tRNA-Met [K14230]
* BEH_21925: tRNA-Met [K14230]
* BEH_21935: tRNA-Met [K14230]
* BEH_02965: tRNA-Phe [K14231]
* BEH_21915: tRNA-Phe [K14231]
* BEH_24000: tRNA-Phe [K14231]
* BEH_00215: tRNA-Pro [K14232]
* BEH_01535: tRNA-Pro [K14232]
* BEH_21945: tRNA-Pro [K14232]
* BEH_00100: tRNA-Ser [K14233]
* BEH_01475: tRNA-Ser [K14233]
* BEH_02940: tRNA-Ser [K14233]
* BEH_19895: tRNA-Ser [K14233]
* BEH_21890: tRNA-Ser [K14233]
* BEH_21930: tRNA-Ser [K14233]
* BEH_00185: tRNA-Thr [K14234]
* BEH_01045: tRNA-Thr [K14234]
* BEH_01060: tRNA-Thr [K14234]
* BEH_21975: tRNA-Thr [K14234]
* BEH_02975: tRNA-Trp [K14235]
* BEH_01065: tRNA-Tyr [K14236]
* BEH_02970: tRNA-Tyr [K14236]
* BEH_00180: tRNA-Val [K14237]
* BEH_01055: tRNA-Val [K14237]
* BEH_02950: tRNA-Val [K14237]
* BEH_04030: tRNA-Val [K14237]
* BEH_21980: tRNA-Val [K14237]

Name of this pathway: Aminoacyl-tRNA biosynthesis - Priestia filamentosa
KEGG pathway beo00970
Class: Genetic Information Processing > Translation
